Pathway: Bacterial secretion system - Streptomyces deccanensis
KEGG pathway sdec03070
Organism: Streptomyces deccanensis (Prokaryotes > Bacteria > Actinomycetota > Streptomyces)
Projected from a reference pathway through KEGG orthologs, so not all of it need apply to this organism.
Class: Environmental Information Processing > Membrane transport

## Genes
secD (L3078_08590): protein translocase subunit SecD [K03072]
secD (L3078_37245): protein translocase subunit SecD [K12257]
secF (L3078_08585): protein translocase subunit SecF [K03074]
secE (L3078_27965): preprotein translocase subunit SecE [K03073]
secG (L3078_11390): preprotein translocase subunit SecG [K03075]
secY (L3078_28245): preprotein translocase subunit SecY [K03076]
yajC (L3078_08595): preprotein translocase subunit YajC [K03210]
L3078_17330: YidC/Oxa1 family membrane protein insertase [K03217]
yidC (L3078_22985): membrane protein insertase YidC [K03217]
secA (L3078_18315): preprotein translocase subunit SecA [K03070; EC 7.4.2.8]
ftsY (L3078_32440): signal recognition particle-docking protein FtsY [K03110]
ffh (L3078_32470): signal recognition particle protein [K03106; EC 3.6.5.4]
tatA (L3078_09290): Sec-independent protein translocase subunit TatA [K03116]
L3078_30220: sec-independent translocase [K03117]
tatC (L3078_09285): twin-arginine translocase subunit TatC [K03118]
